Urate degradation in Glycomyces harbinensis

Class: Purine metabolism. Proteins placed by automatic annotation (unreviewed entries).

Sub-pathway: (S)-allantoin from urate
Step 1 of 3: factor independent urate hydroxylase (EC 1.7.3.3). Genes: SAMN05216270_11778 (A0A1G7BPF0)
  urate + O2 + H2O = 5-hydroxyisourate + H2O2 [RHEA:21368]
